MapMan bin: Lipid metabolism > lipid degradation > fatty acid degradation > alternative beta-oxidation > monofunctionial hydroxyacyl-CoA dehydrogenase
Species: Magnolia biondii
Database: MapMan bin assignment (PLAZA 5.0)
Identifier: 5.7.3.3.2
Parent bin: Lipid metabolism > lipid degradation > fatty acid degradation > alternative beta-oxidation

Genes assigned to this bin (2):
- MBI18_g37159_MAGBIO
- MBI18_g44774_MAGBIO
